Metabolic network seed_Seed269797_3 of Methanosarcina barkeri MS: one group of reactions.

- Nicotinamide amidohydrolase (rxn00938): nicotinamide + H2O => nicotinate + NH4(+) [cytoplasm]. Genes: peg.3625
- 5,10-Methenyltetrahydromethanopterin 10-hydrolase (decyclizing) (rxn02480): 5-Formyl-5,6,7,8-tetrahydromethanopterin <=> 2 H(+) + 5,10-methenyl-5,6,7,8-tetrahydromethanopterin + H2O [cytoplasm]. Genes: peg.1934
- R04336 (rxn03012): (S)-2-amino-6-oxoheptanedioate => H(+) + (S)-2,3,4,5-tetrahydrodipicolinate + H2O [cytoplasm]
- 1-(5-phospho-D-ribosyl)-AMP 1,6-hydrolase (rxn02835): 1-(5-phospho-beta-D-ribosyl)-5-[(5-phospho-beta-D-ribosylamino)methylideneamino]imidazole-4-carboxamide <=> 1-(5-phospho-beta-D-ribosyl)-5'-AMP + H2O [cytoplasm]. Genes: peg.1733 and peg.3108
- Adenine aminohydrolase (rxn00926): adenine + H(+) + H2O => NH4(+) + hypoxanthine [cytoplasm]. Genes: peg.1585
- L-Arginine iminohydrolase (rxn00395): L-arginine + H2O => NH4(+) + L-citrulline [cytoplasm]. Genes: peg.2212
- IMP 1,2-hydrolase (decyclizing) (rxn00832): IMP + H2O <=> 5-formamido-1-(5-phospho-D-ribosyl)imidazole-4-carboxamide [cytoplasm]. Genes: peg.1339 or peg.747
- 5,10-Methenyltetrahydrofolate 5-hydrolase (decyclizing) (rxn01211): (6R)-10-formyltetrahydrofolate + H(+) <=> (6R)-5,10-methenyltetrahydrofolate + H2O [cytoplasm]. Genes: peg.2272
- 2,5-Diaminopyrimidine nucleoside triphosphate mutase (rxn03421): 2,5-diamino-6-ribosylamino-4(3H)pyrimidinone 5'-triphosphate <=> 2,5-Diamino-6-(5'-triphosphoryl-3',4'-trihydroxy-2'-oxopentyl)-amino-4-oxopyrimidine [cytoplasm]. Genes: peg.1194
- GTP 8,9-hydrolase (rxn00302): GTP + 4 H(+) + H2O => Formamidopyrimidine nucleoside triphosphate [cytoplasm]. Genes: peg.1194
- formamidopyrimidine nucleoside triphosphate amidohydrolase (rxn03419): 2,5-diamino-6-ribosylamino-4(3H)pyrimidinone 5'-triphosphate + H(+) + formate <=> Formamidopyrimidine nucleoside triphosphate + H2O [cytoplasm]. Genes: peg.1194
- 2-Amino-4-hydroxy-6-(erythro-1,2,3-trihydroxypropyl) dihydropteridine triphosphate hydrolase (rxn03174): 2,5-Diamino-6-(5'-triphosphoryl-3',4'-trihydroxy-2'-oxopentyl)-amino-4-oxopyrimidine => 7,8-Dihydroneopterin 3'-triphosphate + 3 H(+) + H2O [cytoplasm]. Genes: peg.1194
- 5-oxo-L-proline amidohydrolase (ATP-hydrolysing) (rxn00186): ATP + 5-oxo-L-proline + 2 H2O => ADP + H(+) + L-glutamate + phosphate [cytoplasm]. Genes: peg.1588
- adenosylcobinamide amidohydrolase (rxn03541): (R)-1-aminopropan-2-ol + adenosylcob(III)yrate <=> adenosylcob(III)inamide + H2O [cytoplasm]. Genes: peg.2953
- GTP 7,8-8,9-dihydrolase (diphosphate-forming) (rxn00300): GTP + 3 H2O => 2,5-diamino-6-hydroxy-4-(5-phosphoribosylamino)-pyrimidine + diphosphate + 2 H(+) + formate [cytoplasm]
- 2,5-Diamino-6-hydroxy-4-(5-phosphoribosylamino)-pyrimidine 2-aminohydrolase (rxn02475): 2,5-diamino-6-hydroxy-4-(5-phosphoribosylamino)-pyrimidine + H(+) + H2O => 5-Amino-6--5-phosphoribosylaminouracil + NH4(+) [cytoplasm]. Genes: peg.667 or peg.664
- GTP 7,8-8,9-dihydrolase (rxn00299): GTP + H2O => 7,8-Dihydroneopterin 3'-triphosphate + formate [cytoplasm]. Genes: peg.1194
- UDP-3-O-[(3R)-3-hydroxymyristoyl]-N-acetylglucosamine amidohydrolase (rxn03146): UDP-3-O-[(3R)-3-hydroxytetradecanoyl]-N-acetyl-alpha-D-glucosamine + H2O <=> UDP-3-O-[(3R)-3-hydroxytetradecanoyl]-alpha-D-glucosamine + acetate [cytoplasm]
- Agmatine amidinohydrolase (rxn00858): urea + putrescine <=> agmatine + H2O [cytoplasm]. Genes: peg.52
- carbamate hydro-lyase (rxn05064): CO2 + NH4(+) <=> 2 H(+) + carbamate [cytoplasm]
- (S)-dihydroorotate amidohydrolase (rxn01465): (S)-dihydroorotate + H2O <=> N-carbamoyl-L-aspartate + H(+) [cytoplasm]. Genes: peg.2445

Group: Hydrolases: acting on carbon-nitrogen bonds, other than peptide bonds (EC 3.5)
